TP53 Regulates Transcription of Cell Cycle Genes

Organism: Sus scrofa
Source: Reactome R-SSC-6791312; GO: DNA damage response, signal transduction by p53 class mediator (GO:0030330)

Inferred computationally, by protein orthology, from the curated human pathway; names of forms and residue numbers follow that pathway's proteins.

Evidence (PubMed): 24739573, 11814693, 12692263, 9659898, 20817677, 22802529, 20460379, 22172947, 15186775, 20531387, 16160013, 26122615, 7784094, 12897130, 7973727, 11896574, 23485469, 18719709, 10891498, 10524633, 14968113, 22802528, 17146433, 19276069, 16140933, 23236473, 8242751, 20352051, 8242752, 8944033, 11812999, 18431400, 9712883, 18337750, 24096481, 15574328, 9184226, 11574543, 17719541, 22252318, 16772293, 9780002, 9671765

Parent pathway: Transcriptional Regulation by TP53
Child pathways:
- TP53 regulates transcription of additional cell cycle genes whose exact role in the p53 pathway remain uncertain
- TP53 Regulates Transcription of Genes Involved in G1 Cell Cycle Arrest
- TP53 Regulates Transcription of Genes Involved in G2 Cell Cycle Arrest

Genes (sub-pathways included) (33): AURKA, BAX, BTG2, CCNA1, CCNA2, CCNB1, CCNE1, CCNE2, CDC25C, CDK1, CDK2, CDKN1A, CDKN1B, CNOT1, CNOT10, CNOT11, CNOT2, CNOT3, CNOT4, CNOT6, CNOT6L, CNOT7, CNOT8, CNOT9, CPAP, E2F7, E2F8, GADD45A, NPM1, PCNA, PLK2, PLK3, SFN